# One carbon pool by folate - Solidesulfovibrio carbinolicus
KEGG pathway dcb00670
Organism: Solidesulfovibrio carbinolicus (Prokaryotes > Bacteria > Thermodesulfobacteriota > Solidesulfovibrio)
The steps and any description are KEGG's general ones. This genome's genes are matched to them by orthology.
Class: Metabolism > Metabolism of cofactors and vitamins

C1-unit interconversion, prokaryotes (module M00140, partly present)
Step 1: Tetrahydrofolate <=> 5,10-Methylenetetrahydrofolate. 5,10-Methylenetetrahydrofolate + Glycine + H2O <=> Tetrahydrofolate + L-Serine (R00945, EC 2.1.2.1). Catalysed by glycine hydroxymethyltransferase: glyA (C3Y92_02690), glyA (C3Y92_06205).
Step 2: 5,10-Methylenetetrahydrofolate <=> 5,10-Methenyltetrahydrofolate. 5,10-Methylenetetrahydrofolate + NADP+ <=> 5,10-Methenyltetrahydrofolate + NADPH (R01220, EC 1.5.1.5). Catalysed by methylenetetrahydrofolate dehydrogenase (NADP+) / methenyltetrahydrofolate cyclohydrolase: C3Y92_04445.
Step 3: 5,10-Methenyltetrahydrofolate <=> 10-Formyltetrahydrofolate. 5,10-Methenyltetrahydrofolate + H2O <=> 10-Formyltetrahydrofolate + H+ (R01655, EC 3.5.4.9). Catalysed by methylenetetrahydrofolate dehydrogenase (NADP+) / methenyltetrahydrofolate cyclohydrolase: C3Y92_04445.
Step 4: 10-Formyltetrahydrofolate <=> Tetrahydrofolate. Reaction R00943. No gene is listed for this step.

Methionine degradation (module M00035, partly present)
Step 1: L-Methionine => S-Adenosyl-L-methionine. Orthophosphate + Diphosphate + S-Adenosyl-L-methionine <=> ATP + L-Methionine + H2O (R00177, EC 2.5.1.6). Catalysed by S-adenosylmethionine synthetase: C3Y92_02095.
Step 2: S-Adenosyl-L-methionine => S-Adenosyl-L-homocysteine. S-Adenosyl-L-methionine + DNA cytosine <=> S-Adenosyl-L-homocysteine + 5-Methylcytosine in DNA (R04858, EC 2.1.1.37). Catalysed by DNA (cytosine-5)-methyltransferase 1: C3Y92_05795.
Step 3: S-Adenosyl-L-homocysteine => L-Homocysteine. S-Adenosyl-L-homocysteine + H2O <=> Adenosine + L-Homocysteine (R00192, EC 3.13.2.1). Catalysed by adenosylhomocysteinase: C3Y92_01405.
Step 4: L-Serine + L-Homocysteine => L-Cystathionine. Reaction R01290. No gene is listed for this step.

Further reactions
  L-Cystathionine => L-Cysteine. L-Cystathionine + H2O <=> L-Cysteine + Ammonia + 2-Oxobutanoate (R01001, EC 4.4.1.1). Catalysed by cystathionine gamma-lyase: C3Y92_16230.
  5-Methyltetrahydrofolate <=> Tetrahydrofolate. 5-Methyltetrahydrofolate + L-Homocysteine <=> Tetrahydrofolate + L-Methionine (R00946, EC 2.1.1.13). Catalysed by 5-methyltetrahydrofolate--homocysteine methyltransferase: C3Y92_10120.
  Tetrahydrofolate <=> 5,10-Methylenetetrahydrofolate. [Protein]-S8-aminomethyldihydrolipoyllysine + Tetrahydrofolate <=> Dihydrolipoylprotein + 5,10-Methylenetetrahydrofolate + Ammonia (R04125, EC 2.1.2.10). Catalysed by glycine cleavage system T protein (aminomethyltransferase): gcvT (C3Y92_08340).
  5,10-Methylenetetrahydrofolate <=> Tetrahydrofolate. 5,10-Methylenetetrahydrofolate + dUMP + NADPH + H+ <=> Tetrahydrofolate + dTMP + NADP+ (R06613, EC 2.1.1.148). Catalysed by thymidylate synthase (FAD): C3Y92_06770.
  5,10-Methylenetetrahydrofolate => 5-Methyltetrahydrofolate. 5-Methyltetrahydrofolate + NAD+ <=> 5,10-Methylenetetrahydrofolate + NADH + H+ (R07168, EC 1.5.1.54). Catalysed by methylenetetrahydrofolate reductase (NADH): metF (C3Y92_13565).
  5,10-Methenyltetrahydrofolate => Folinic acid. Folinic acid <=> 5,10-Methenyltetrahydrofolate + H2O (R02300, EC 2.1.2.10). Catalysed by glycine cleavage system T protein (aminomethyltransferase): gcvT.
  Folinic acid => 5,10-Methenyltetrahydrofolate. ATP + Folinic acid + H+ <=> ADP + Orthophosphate + 5,10-Methenyltetrahydrofolate (R02301, EC 6.3.3.2). Catalysed by 5-formyltetrahydrofolate cyclo-ligase: C3Y92_11185.
  5,10-Methenyltetrahydrofolate => Tetrahydrofolate. 5'-Phosphoribosylglycinamide + 5,10-Methenyltetrahydrofolate + H2O <=> 5'-Phosphoribosyl-N-formylglycinamide + Tetrahydrofolate (R04326, EC 2.1.2.2). Catalysed by phosphoribosylglycinamide formyltransferase 1: C3Y92_01120.
  10-Formyltetrahydrofolate => Tetrahydrofolate. 10-Formyltetrahydrofolate + H2O <=> Formate + Tetrahydrofolate (R00944, EC 3.5.1.10). Catalysed by formyltetrahydrofolate deformylase: purU (C3Y92_15035).
  10-Formyltetrahydrofolate <=> Tetrahydrofolate. 10-Formyltetrahydrofolate + 5'-Phosphoribosylglycinamide <=> Tetrahydrofolate + 5'-Phosphoribosyl-N-formylglycinamide (R04325, EC 2.1.2.2). Catalysed by phosphoribosylglycinamide formyltransferase 1: C3Y92_01120.
  10-Formyltetrahydrofolate <=> Tetrahydrofolate. 10-Formyltetrahydrofolate + 1-(5'-Phosphoribosyl)-5-amino-4-imidazolecarboxamide <=> Tetrahydrofolate + 1-(5'-Phosphoribosyl)-5-formamido-4-imidazolecarboxamide (R04560, EC 2.1.2.3). Catalysed by phosphoribosylaminoimidazolecarboxamide formyltransferase / IMP cyclohydrolase: C3Y92_18775, C3Y92_19350.

Other genes on the map
  C3Y92_06235: aminomethyl-transferring glycine dehydrogenase [K00282; EC 1.4.4.2]
  C3Y92_06230: glycine dehydrogenase (aminomethyl-transferring) [K00283; EC 1.4.4.2]
  C3Y92_06225: dihydrolipoamide dehydrogenase [K00382; EC 1.8.1.4]
  gcvH (C3Y92_06240): glycine cleavage system protein H [K02437]

Modules complete in this genome
  Glycine cleavage system (M00621)
